MapMan bin: RNA processing > RNA surveillance > exosome complex > associated co-factor activities > Nuclear Exosome Targeting (NEXT) activation complex > component ZCCHC8
Species: Lonicera japonica
Database: MapMan bin assignment (PLAZA 5.0)
Identifier: 16.4.1.2.3.3
Parent bin: RNA processing > RNA surveillance > exosome complex > associated co-factor activities > Nuclear Exosome Targeting (NEXT) activation complex

Genes assigned to this bin (2):
- Lj3A1022T61
- Lj4A130T19
